UDP-alpha-D-glucuronate biosynthesis in Salibacterium halotolerans

Class: Nucleotide-sugar biosynthesis. Proteins placed by automatic annotation (unreviewed entries).

Sub-pathway: UDP-alpha-D-glucuronate from UDP-alpha-D-glucose
Step 1 of 1: UDP-glucose 6-dehydrogenase (EC 1.1.1.22). Genes: SAMN05518683_12323 (A0A1I5WX47)
  UDP-alpha-D-glucose + 2 NAD(+) + H2O = UDP-alpha-D-glucuronate + 2 NADH + 3 H(+) [RHEA:23596]
